Organism: Calamus simplicifolius
Source: MapMan bin assignment (PLAZA 5.0)

Genes assigned to this bin (5):
CALSI_Maker00027338, CALSI_Maker00015026, CALSI_Maker00025400, CALSI_Maker00016206, CALSI_Maker00034905

MapMan bin: Solute transport > porins > outer membrane porin (OEP24)
Identifier: 24.4.4
Parent bin: Solute transport > porins
